Organism: Lonicera japonica
Source: MapMan bin assignment (PLAZA 5.0)

Genes assigned to this bin (1):
- Lj2A487T63

MapMan bin: Protein modification > lipidation > glycophosphatidylinositol (GPI) anchor addition > GPI pre-assembly > mannosyltransferase-I complex > alpha-1,4-mannosyltransferase component PIG-M
Identifier: 18.3.4.1.3.1
Parent bin: Protein modification > lipidation > glycophosphatidylinositol (GPI) anchor addition > GPI pre-assembly > mannosyltransferase-I complex
